Path2Models BMID000000140930: Cyanoamino acid metabolism
Organism: Volvox carteri f. nagariensis
5 reactions and 6 genes.
The model assigns no subsystems; reactions are grouped by the KEGG pathway of their KEGG reaction, so a group may be only a fragment of its pathway. Arrows are two-way because the pipeline did not curate directions.

reaction | equation | compartment | EC | gene rule | PMID
MNXR2619_i: 5,10-Methylenetetrahydrofolate:glycine hydroxymethyltransferase | (6R)-5,10-methylenetetrahydrofolate + H2O + glycine <=> L-serine + (6S)-5,6,7,8-tetrahydrofolate | intracellular | 2.1.2.1 | shmt2 or shmt3 or shmt1 or VOLCADRAFT_107582 | -
MNXR41383_i: (5-Glutamyl)-peptide:amino-acid 5-glutamyltransferase | H2O + gamma-Glutamyl-beta-cyanoalanine <=> H(+) + 3-cyano-L-alaninate + L-glutamate | intracellular | 2.3.2.2 | VOLCADRAFT_30482 | -
MNXR59575_i: gamma-Glutamyl-beta-aminopropiononitrile amidohydrolase | H2O + gamma-glutamyl-beta-aminopropiononitrile <=> β-aminopropionitrile + L-glutamate | intracellular | 2.3.2.2 | VOLCADRAFT_30482 | -
MNXR844_i: L-aspartate:ammonia ligase (AMP-forming) | H(+) + diphosphate(3-) + AMP + L-asparagine zwitterion <=> NH4(+) + ATP + L-aspartate(1-) | intracellular | 6.3.1.1, 6.3.5.4 | VOLCADRAFT_65699 | -
MNXR842_i: L-Asparagine amidohydrolase | NH4(+) + L-aspartate(1-) <=> L-asparagine zwitterion + H2O | intracellular | 3.5.1.1, 3.5.1.38, 3.5.5.4 | VOLCADRAFT_65699 | -